Organism: Ostreococcus lucimarinus
Source: MapMan bin assignment (Mercator4 X4, Ensembl Plants 39)

Ubc13-Uev1 conjugating E2 complex (2):
OSTLU_15194, OSTLU_34833

MapMan bin: Protein degradation > peptide tagging > Ubiquitin (UBQ)-anchor addition (ubiquitylation) > Lys-63-linked polyubiquitination
Identifier: 19.4.1.7
Parent bin: Protein degradation > peptide tagging > Ubiquitin (UBQ)-anchor addition (ubiquitylation)
Child terms with annotated genes: Protein degradation > peptide tagging > Ubiquitin (UBQ)-anchor addition (ubiquitylation) > Lys-63-linked polyubiquitination > Ubc13-Uev1 conjugating E2 complex (2)
